# Purine metabolism - Acidipropionibacterium acidipropionici ATCC 4875
KEGG pathway pbo00230
Organism: Acidipropionibacterium acidipropionici ATCC 4875 (Prokaryotes > Bacteria > Actinomycetota > Acidipropionibacterium)
Projected from a reference pathway through KEGG orthologs, so not all of it need apply to this organism.
Class: Metabolism > Nucleotide metabolism

De novo purine biosynthesis, PRPP + glutamine => IMP (module M00048, complete in this genome)
1) 5-Phospho-alpha-D-ribose 1-diphosphate + L-Glutamine => 5-Phosphoribosylamine. 5-Phosphoribosylamine + Diphosphate + L-Glutamate <=> L-Glutamine + 5-Phospho-alpha-D-ribose 1-diphosphate + H2O (R01072, EC 2.4.2.14). Catalysed by amidophosphoribosyltransferase: purF (PACID_27130).
2) 5-Phosphoribosylamine => 5'-Phosphoribosylglycinamide. ATP + 5-Phosphoribosylamine + Glycine <=> ADP + Orthophosphate + 5'-Phosphoribosylglycinamide (R04144, EC 6.3.4.13). Catalysed by phosphoribosylamine---glycine ligase: PACID_27330.
3) 5'-Phosphoribosylglycinamide => 5'-Phosphoribosyl-N-formylglycinamide. 10-Formyltetrahydrofolate + 5'-Phosphoribosylglycinamide <=> Tetrahydrofolate + 5'-Phosphoribosyl-N-formylglycinamide (R04325, EC 2.1.2.2). Catalysed by phosphoribosylglycinamide formyltransferase 1: purN (PACID_24630).
4) 5'-Phosphoribosyl-N-formylglycinamide => 2-(Formamido)-N1-(5'-phosphoribosyl)acetamidine. ATP + 5'-Phosphoribosyl-N-formylglycinamide + L-Glutamine + H2O <=> ADP + Orthophosphate + 2-(Formamido)-N1-(5'-phosphoribosyl)acetamidine + L-Glutamate (R04463, EC 6.3.5.3). Catalysed by phosphoribosylformylglycinamidine synthase subunit PurS: purC (PACID_27280); phosphoribosylformylglycinamidine synthase subunit PurQ / glutaminase: purQ (PACID_27270); phosphoribosylformylglycinamidine synthase subunit PurL: purL (PACID_27200).
5) 2-(Formamido)-N1-(5'-phosphoribosyl)acetamidine => Aminoimidazole ribotide. ATP + 2-(Formamido)-N1-(5'-phosphoribosyl)acetamidine <=> ADP + Orthophosphate + Aminoimidazole ribotide (R04208, EC 6.3.3.1). Catalysed by phosphoribosylformylglycinamidine cyclo-ligase: purM (PACID_27120).
6) Aminoimidazole ribotide => 5-Carboxyamino-1-(5-phospho-D-ribosyl)imidazole. ATP + Aminoimidazole ribotide + HCO3- <=> ADP + Orthophosphate + 5-Carboxyamino-1-(5-phospho-D-ribosyl)imidazole (R07404, EC 6.3.4.18). Catalysed by 5-(carboxyamino)imidazole ribonucleotide synthase: purK (PACID_24140).
7) 5-Carboxyamino-1-(5-phospho-D-ribosyl)imidazole <=> 1-(5-Phospho-D-ribosyl)-5-amino-4-imidazolecarboxylate (R07405, EC 5.4.99.18). Catalysed by 5-(carboxyamino)imidazole ribonucleotide mutase: PACID_24130.
8) 1-(5-Phospho-D-ribosyl)-5-amino-4-imidazolecarboxylate <=> 1-(5'-Phosphoribosyl)-5-amino-4-(N-succinocarboxamide)-imidazole. ATP + 1-(5-Phospho-D-ribosyl)-5-amino-4-imidazolecarboxylate + L-Aspartate <=> ADP + Orthophosphate + 1-(5'-Phosphoribosyl)-5-amino-4-(N-succinocarboxamide)-imidazole (R04591, EC 6.3.2.6). Catalysed by phosphoribosylaminoimidazole-succinocarboxamide synthase: purC.
9) 1-(5'-Phosphoribosyl)-5-amino-4-(N-succinocarboxamide)-imidazole <=> 1-(5'-Phosphoribosyl)-5-amino-4-imidazolecarboxamide. 1-(5'-Phosphoribosyl)-5-amino-4-(N-succinocarboxamide)-imidazole <=> Fumarate + 1-(5'-Phosphoribosyl)-5-amino-4-imidazolecarboxamide (R04559, EC 4.3.2.2). Catalysed by adenylosuccinate lyase: PACID_27320.
10) 1-(5'-Phosphoribosyl)-5-amino-4-imidazolecarboxamide => 1-(5'-Phosphoribosyl)-5-formamido-4-imidazolecarboxamide. 10-Formyltetrahydrofolate + 1-(5'-Phosphoribosyl)-5-amino-4-imidazolecarboxamide <=> Tetrahydrofolate + 1-(5'-Phosphoribosyl)-5-formamido-4-imidazolecarboxamide (R04560, EC 2.1.2.3). Catalysed by phosphoribosylaminoimidazolecarboxamide formyltransferase / IMP cyclohydrolase: PACID_24620.
11) 1-(5'-Phosphoribosyl)-5-formamido-4-imidazolecarboxamide <=> IMP. IMP + H2O <=> 1-(5'-Phosphoribosyl)-5-formamido-4-imidazolecarboxamide (R01127, EC 3.5.4.10). Catalysed by phosphoribosylaminoimidazolecarboxamide formyltransferase / IMP cyclohydrolase: PACID_24620.

Guanine ribonucleotide biosynthesis, IMP => GDP,GTP (module M00050, complete in this genome)
1) IMP => Xanthosine 5'-phosphate. IMP + NAD+ + H2O <=> Xanthosine 5'-phosphate + NADH + H+ (R01130, EC 1.1.1.205). Catalysed by IMP dehydrogenase: PACID_24900, guaB (PACID_24910).
2) Xanthosine 5'-phosphate => GMP. ATP + Xanthosine 5'-phosphate + Ammonia <=> AMP + Diphosphate + GMP (R01230, EC 6.3.5.2). Catalysed by GMP synthase (glutamine-hydrolysing): PACID_03380, PACID_23750, guaA (PACID_24860), PACID_25290. Alternatively: ATP + Xanthosine 5'-phosphate + L-Glutamine + H2O <=> AMP + Diphosphate + GMP + L-Glutamate (R01231, EC 6.3.5.2). Catalysed by GMP synthase (glutamine-hydrolysing): PACID_03380, PACID_23750, guaA, PACID_25290.
3) GMP <=> GDP. ATP + GMP <=> ADP + GDP (R00332, EC 2.7.4.8). Catalysed by guanylate kinase: gmk (PACID_17690).
4) GDP <=> GTP. ATP + GDP <=> ADP + GTP (R00330, EC 2.7.4.6). Catalysed by nucleoside-diphosphate kinase: PACID_13260.

Adenine ribonucleotide biosynthesis, IMP => ADP,ATP (module M00049, complete in this genome)
1) IMP => N6-(1,2-Dicarboxyethyl)-AMP. GTP + IMP + L-Aspartate <=> GDP + Orthophosphate + N6-(1,2-Dicarboxyethyl)-AMP (R01135, EC 6.3.4.4). Catalysed by adenylosuccinate synthase: PACID_13660, purA (PACID_27370).
2) N6-(1,2-Dicarboxyethyl)-AMP => AMP. N6-(1,2-Dicarboxyethyl)-AMP <=> Fumarate + AMP (R01083, EC 4.3.2.2). Catalysed by adenylosuccinate lyase: PACID_27320.
3) AMP <=> ADP. ATP + AMP <=> 2 ADP (R00127, EC 2.7.4.3). Catalysed by adenylate kinase: kad (PACID_25430).
4) ADP <=> ATP. ATP + NDP <=> ADP + Nucleoside triphosphate (R00331, EC 2.7.4.6). Catalysed by nucleoside-diphosphate kinase: PACID_13260.

Deoxyribonucleotide biosynthesis, ADP/GDP/CDP/UDP => dATP/dGTP/dCTP/dUTP (module M00053, partly present)
1) ADP => dADP. dADP + Thioredoxin disulfide + H2O <=> Thioredoxin + ADP (R02017, EC 1.17.4.1). Catalysed by ribonucleoside-diphosphate reductase alpha chain: PACID_16010.
2) dADP <=> dATP. ATP + dADP <=> ADP + dATP (R01137, EC 2.7.4.6). Catalysed by nucleoside-diphosphate kinase: PACID_13260.
3) New starting compound: GDP => dGDP. dGDP + Thioredoxin disulfide + H2O <=> GDP + Thioredoxin (R02019, EC 1.17.4.1). Catalysed by ribonucleoside-diphosphate reductase alpha chain: PACID_16010.
4) dGDP <=> dGTP. ATP + dGDP <=> ADP + dGTP (R01857, EC 2.7.4.6). Catalysed by nucleoside-diphosphate kinase: PACID_13260.
5) New starting compound: CDP => dCDP. dCDP + Thioredoxin disulfide + H2O <=> Thioredoxin + CDP (R02024, EC 1.17.4.1). Catalysed by ribonucleoside-diphosphate reductase alpha chain: PACID_16010.
6) dCDP => dCTP. ATP + dCDP <=> ADP + dCTP (R02326, EC 2.7.4.6). Catalysed by nucleoside-diphosphate kinase: PACID_13260.
7) New starting compound: UDP => dUDP. dUDP + Thioredoxin disulfide + H2O <=> Thioredoxin + UDP (R02018, EC 1.17.4.1). Catalysed by ribonucleoside-diphosphate reductase alpha chain: PACID_16010.
8) dUDP => dUTP. ATP + dUDP <=> ADP + dUTP (R02331, EC 2.7.4.6). Catalysed by nucleoside-diphosphate kinase: PACID_13260.

Adenine ribonucleotide degradation, AMP => Urate (module M00958, partly present)
1) AMP => IMP. Reaction R00181. No gene is listed for this step.
2) IMP => Inosine. IMP + H2O <=> Inosine + Orthophosphate (R01126, EC 3.1.3.5). Catalysed by 5'-nucleotidase: PACID_32030; 5'-nucleotidase: PACID_26640.
3) From the substrate of step 1: AMP => Adenosine. AMP + H2O <=> Adenosine + Orthophosphate (R00183, EC 3.1.3.5). Catalysed by 5'-nucleotidase: PACID_32030; 5'-nucleotidase: PACID_26640.
4) Adenosine => Inosine. Adenosine + H2O <=> Inosine + Ammonia (R01560, EC 3.5.4.4). Catalysed by adenosine deaminase: PACID_33280; purine-nucleoside/S-methyl-5'-thioadenosine phosphorylase / adenosine deaminase: yfiH (PACID_12890).
5) Inosine <=> Hypoxanthine. Inosine + Orthophosphate <=> Hypoxanthine + alpha-D-Ribose 1-phosphate (R01863, EC 2.4.2.1). Catalysed by purine-nucleoside phosphorylase: PACID_24300; purine-nucleoside/S-methyl-5'-thioadenosine phosphorylase / adenosine deaminase: yfiH.
6) Hypoxanthine => Xanthine. Reaction R01768 or R01769. No gene is listed for this step.
7) Xanthine => Urate. Reaction R02103 or R02107. No gene is listed for this step.

Guanine ribonucleotide degradation, GMP => Urate (module M00959, partly present)
1) GMP => Guanosine. GMP + H2O <=> Guanosine + Orthophosphate (R01227, EC 3.1.3.5). Catalysed by 5'-nucleotidase: PACID_32030; 5'-nucleotidase: PACID_26640.
2) Guanosine <=> Guanine. Guanosine + Orthophosphate <=> Guanine + alpha-D-Ribose 1-phosphate (R02147, EC 2.4.2.1). Catalysed by purine-nucleoside phosphorylase: PACID_24300; purine-nucleoside/S-methyl-5'-thioadenosine phosphorylase / adenosine deaminase: yfiH.
3) Guanine => Xanthine. Guanine + H2O <=> Xanthine + Ammonia (R01676, EC 3.5.4.3). Catalysed by guanine deaminase: PACID_13720.
4) Xanthine => Urate. Reaction R02103 or R02107. No gene is listed for this step.

Further reactions
  (S)-Allantoin <=> Allantoate. (S)-Allantoin + H2O <=> Allantoate (R02425, EC 3.5.2.5). Catalysed by allantoinase: PACID_05590.
  D-Ribose 5-phosphate => 5-Phospho-alpha-D-ribose 1-diphosphate. ATP + D-Ribose 5-phosphate <=> AMP + 5-Phospho-alpha-D-ribose 1-diphosphate (R01049, EC 2.7.6.1). Catalysed by ribose-phosphate pyrophosphokinase: PACID_09940.
  1-(5'-Phosphoribosyl)-5-amino-4-imidazolecarboxamide <=> 5-Amino-4-imidazolecarboxyamide. 1-(5'-Phosphoribosyl)-5-amino-4-imidazolecarboxamide + Diphosphate <=> 5-Amino-4-imidazolecarboxyamide + 5-Phospho-alpha-D-ribose 1-diphosphate (R04378, EC 2.4.2.7). Catalysed by adenine phosphoribosyltransferase: apt (PACID_17980).
  Hypoxanthine => IMP. IMP + Diphosphate <=> Hypoxanthine + 5-Phospho-alpha-D-ribose 1-diphosphate (R01132, EC 2.4.2.8). Catalysed by hypoxanthine phosphoribosyltransferase: hpt (PACID_28500).
  Adenine <=> Deoxyadenosine. Deoxyadenosine + Orthophosphate <=> Adenine + 2-Deoxy-D-ribose 1-phosphate (R02557, EC 2.4.2.1). Catalysed by purine-nucleoside phosphorylase: PACID_24300.
  dAMP <=> dADP. ATP + dAMP <=> ADP + dADP (R01547, EC 2.7.4.3). Catalysed by adenylate kinase: kad.
  dAMP <=> Deoxyadenosine. dAMP + H2O <=> Deoxyadenosine + Orthophosphate (R02088, EC 3.1.3.5). Catalysed by 5'-nucleotidase: PACID_32030; 5'-nucleotidase: PACID_26640.
  Deoxyadenosine => Deoxyinosine. Deoxyadenosine + H2O <=> Deoxyinosine + Ammonia (R02556, EC 3.5.4.4). Catalysed by adenosine deaminase: PACID_33280.
  Deoxyinosine <=> Hypoxanthine. Deoxyinosine + Orthophosphate <=> Hypoxanthine + 2-Deoxy-D-ribose 1-phosphate (R02748, EC 2.4.2.1). Catalysed by purine-nucleoside phosphorylase: PACID_24300.
  AMP <=> Adenine. AMP + Diphosphate <=> Adenine + 5-Phospho-alpha-D-ribose 1-diphosphate (R00190, EC 2.4.2.7). Catalysed by adenine phosphoribosyltransferase: apt.
  Adenosine <=> Adenine. Adenosine + Orthophosphate <=> Adenine + alpha-D-Ribose 1-phosphate (R01561, EC 2.4.2.1). Catalysed by purine-nucleoside phosphorylase: PACID_24300; purine-nucleoside/S-methyl-5'-thioadenosine phosphorylase / adenosine deaminase: yfiH.
  Xanthine => Xanthosine 5'-phosphate. Xanthosine 5'-phosphate + Diphosphate <=> Xanthine + 5-Phospho-alpha-D-ribose 1-diphosphate (R02142, EC 2.4.2.8). Catalysed by hypoxanthine phosphoribosyltransferase: hpt.
  Xanthosine 5'-phosphate => Xanthosine. Xanthosine 5'-phosphate + H2O <=> Xanthosine + Orthophosphate (R02719, EC 3.1.3.5). Catalysed by 5'-nucleotidase: PACID_32030; 5'-nucleotidase: PACID_26640.
  Xanthosine <=> Xanthine. Xanthosine + Orthophosphate <=> Xanthine + alpha-D-Ribose 1-phosphate (R02297, EC 2.4.2.1). Catalysed by purine-nucleoside phosphorylase: PACID_24300.
  (S)-Allantoin <=> (R)(-)-Allantoin (R03925, EC 5.1.99.3). Catalysed by allantoin racemase: PACID_05620.
  Allantoate => (S)-Ureidoglycine. Allantoate + H2O <=> (S)-Ureidoglycine + Ammonia + CO2 (R02423, EC 3.5.3.9). Catalysed by allantoate deiminase: PACID_05570.
  Oxalureate => Oxamate + Carbamoyl phosphate. Carbamoyl phosphate + Oxamate <=> Orthophosphate + Oxalureate (R02937, EC 2.1.3.5). Catalysed by oxamate carbamoyltransferase subunit AllF: PACID_05530.
  Carbamoyl phosphate => HCO3- + Ammonia. ATP + Ammonia + HCO3- <=> ADP + Carbamoyl phosphate + H2O (R00150, EC 2.7.2.2). Catalysed by carbamate kinase: arcC (PACID_05500).
  (S)-Ureidoglycine => Glycine + Oxalureate. (S)-Ureidoglycine + Glyoxylate <=> Glycine + Oxalureate (R10908, EC 2.6.1.112). Catalysed by (S)-ureidoglycine---glyoxylate transaminase: PACID_05580.
  ADP => P1,P4-Bis(5'-adenosyl)tetraphosphate. ADP + ATP <=> Orthophosphate + P1,P4-Bis(5'-adenosyl)tetraphosphate (R00126, EC 2.7.7.53). Catalysed by ATP adenylyltransferase: PACID_16530.
  ATP => dATP. ATP + Formate <=> dATP + CO2 + H2O (R11634, EC 1.1.98.6). Catalysed by ribonucleoside-triphosphate reductase (formate): nrdD (PACID_00460).
  GMP => IMP. IMP + Ammonia + NADP+ <=> GMP + NADPH + H+ (R01134, EC 1.7.1.7). Catalysed by GMP reductase: PACID_12240.
  Guanine => GMP. GMP + Diphosphate <=> Guanine + 5-Phospho-alpha-D-ribose 1-diphosphate (R01229, EC 2.4.2.8). Catalysed by hypoxanthine phosphoribosyltransferase: hpt.
  dGTP => dGMP. dGTP + H2O <=> dGMP + Diphosphate (R01855, EC 3.6.1.-). Catalysed by XTP/dITP diphosphohydrolase: PACID_23840.
  dGMP <=> Deoxyguanosine. dGMP + H2O <=> Deoxyguanosine + Orthophosphate (R01968, EC 3.1.3.5). Catalysed by 5'-nucleotidase: PACID_32030; 5'-nucleotidase: PACID_26640.
  dGMP <=> dGDP. ATP + dGMP <=> ADP + dGDP (R02090, EC 2.7.4.8). Catalysed by guanylate kinase: gmk.
  N6-Succino-2-amino-2'-deoxyadenylate => dZMP. N6-Succino-2-amino-2'-deoxyadenylate <=> dZMP + Fumarate (R12851, EC 4.3.2.2). Catalysed by adenylosuccinate lyase: PACID_27320.
  dZMP => dZDP. dZMP + ATP <=> dZDP + ADP (R12852, EC 2.7.4.8). Catalysed by guanylate kinase: gmk.
  dZDP => dZTP. dZDP + ATP <=> dZTP + ADP (R12853, EC 2.7.4.6). Catalysed by nucleoside-diphosphate kinase: PACID_13260.
  Deoxyguanosine <=> Guanine. Deoxyguanosine + Orthophosphate <=> Guanine + 2-Deoxy-D-ribose 1-phosphate (R01969, EC 2.4.2.1). Catalysed by purine-nucleoside phosphorylase: PACID_24300.
  dGTP => Deoxyguanosine. dGTP + H2O <=> Deoxyguanosine + Triphosphate (R01856, EC 3.1.5.1). Catalysed by dGTPase: PACID_18500.
  GTP => Guanosine 3'-diphosphate 5'-triphosphate. ATP + GTP <=> AMP + Guanosine 3'-diphosphate 5'-triphosphate (R00429, EC 2.7.6.5). Catalysed by GTP diphosphokinase / guanosine-3',5'-bis(diphosphate) 3'-diphosphatase: PACID_17960.
  Guanosine 3'-diphosphate 5'-triphosphate <=> Guanosine 3',5'-bis(diphosphate). Guanosine 3'-diphosphate 5'-triphosphate + H2O <=> Guanosine 3',5'-bis(diphosphate) + Orthophosphate (R03409, EC 3.6.1.11, 3.6.1.40). Catalysed by exopolyphosphatase / guanosine-5'-triphosphate,3'-diphosphate pyrophosphatase: PACID_10030.
  Guanosine 3',5'-bis(diphosphate) <=> GDP. Guanosine 3',5'-bis(diphosphate) + H2O <=> GDP + Diphosphate (R00336, EC 3.1.7.2). Catalysed by GTP diphosphokinase / guanosine-3',5'-bis(diphosphate) 3'-diphosphatase: PACID_17960.
  GTP => dGTP. GTP + Formate <=> dGTP + CO2 + H2O (R11633, EC 1.1.98.6). Catalysed by ribonucleoside-triphosphate reductase (formate): nrdD.
  IDP <=> ITP. ATP + IDP <=> ADP + ITP (R00722, EC 2.7.4.6). Catalysed by nucleoside-diphosphate kinase: PACID_13260.
  ITP => IMP. ITP + H2O <=> IMP + Diphosphate (R00720, EC 3.6.1.66). Catalysed by XTP/dITP diphosphohydrolase: PACID_23840.
  alpha-D-Ribose 1-phosphate <=> D-Ribose 5-phosphate (R01057, EC 5.4.2.2). Catalysed by phosphoglucomutase: pgm (PACID_19220).
  XTP => Xanthosine 5'-phosphate. XTP + H2O <=> Xanthosine 5'-phosphate + Diphosphate (R02720, EC 3.6.1.66). Catalysed by XTP/dITP diphosphohydrolase: PACID_23840.
  dIDP <=> dITP. ATP + dIDP <=> ADP + dITP (R03530, EC 2.7.4.6). Catalysed by nucleoside-diphosphate kinase: PACID_13260.
  dITP => 2'-Deoxyinosine 5'-phosphate. dITP + H2O <=> 2'-Deoxyinosine 5'-phosphate + Diphosphate (R03531, EC 3.6.1.66). Catalysed by XTP/dITP diphosphohydrolase: PACID_23840.
  Sulfate => Adenylyl sulfate. ATP + Sulfate <=> Diphosphate + Adenylyl sulfate (R00529, EC 2.7.7.4). Catalysed by sulfate adenylyltransferase subunit 1: cysN (PACID_01730); sulfate adenylyltransferase subunit 2: cysD (PACID_01720).
  Adenylyl sulfate => P1,P4-Bis(5'-adenosyl)tetraphosphate. Adenylyl sulfate + ATP <=> Sulfate + P1,P4-Bis(5'-adenosyl)tetraphosphate (R01618, EC 2.7.7.53). Catalysed by ATP adenylyltransferase: PACID_16530.

Modules complete in this genome
  De novo purine biosynthesis, PRPP + glutamine => IMP (M00048)
  Adenine ribonucleotide biosynthesis, IMP => ADP,ATP (M00049)
  Guanine ribonucleotide biosynthesis, IMP => GDP,GTP (M00050)
  PRPP biosynthesis, ribose-5P => PRPP (M00005)
